A KEGG organism pathway
Organism: Procambarus clarkii (red swamp crayfish) (Eukaryotes > Animals > other Arthropods > Crustaceans)
Derived from the reference map by orthology, which does not show that the pathway is active here.

## Reaction sequence 1
1. L-Glutamate => 4-Aminobutanoate. L-Glutamate <=> 4-Aminobutanoate + CO2 (R00261, EC 4.1.1.15). Catalysed by glutamate decarboxylase: Gad1 (123771332).
2. 4-Aminobutanoate <=> Succinate semialdehyde. 4-Aminobutanoate + 2-Oxoglutarate <=> Succinate semialdehyde + L-Glutamate (R01648, EC 2.6.1.19). Catalysed by 4-aminobutyrate aminotransferase / (S)-3-amino-2-methylpropionate transaminase: Gabat (123757844).
3. Succinate semialdehyde => Succinate. Succinate semialdehyde + NAD+ + H2O <=> Succinate + NADH + H+ (R00713, EC 1.2.1.24). Catalysed by succinate-semialdehyde dehydrogenase: Ssadh (123765840), 123767979.

## Reaction sequence 2 (genes listed for only part of it)
1. Acetyl-CoA <=> Acetoacetyl-CoA. 2 Acetyl-CoA <=> CoA + Acetoacetyl-CoA (R00238, EC 2.3.1.9). Catalysed by acetyl-CoA C-acetyltransferase: Acat2 (123746714), Acat1 (123771629).
2. Acetoacetyl-CoA + Acetyl-CoA => (S)-3-Hydroxy-3-methylglutaryl-CoA. (S)-3-Hydroxy-3-methylglutaryl-CoA + CoA <=> Acetyl-CoA + H2O + Acetoacetyl-CoA (R01978, EC 2.3.3.10). Catalysed by hydroxymethylglutaryl-CoA synthase: 123774039, Hmgs (123774633).
3. (S)-3-Hydroxy-3-methylglutaryl-CoA => Acetoacetate + Acetyl-CoA. (S)-3-Hydroxy-3-methylglutaryl-CoA <=> Acetyl-CoA + Acetoacetate (R01360, EC 4.1.3.4). Catalysed by hydroxymethylglutaryl-CoA lyase: 138349570.
4. Acetoacetate <=> (R)-3-Hydroxybutanoate. (R)-3-Hydroxybutanoate + NAD+ <=> Acetoacetate + NADH + H+ (R01361, EC 1.1.1.30). Catalysed by 3-hydroxybutyrate dehydrogenase: 123764257, 123765225, 123767846, 123768440, 123768582, 123772227, 123774546.
5. From the product of step 3: Acetoacetate => Acetone. Reaction R01366. No gene is listed for this step.

## Further reactions
  Acetoacetate <=> Acetoacetyl-CoA. Succinyl-CoA + Acetoacetate <=> Succinate + Acetoacetyl-CoA (R00410, EC 2.8.3.5). Catalysed by 3-oxoacid CoA-transferase: SCOT (123771042).
  Acetoacetate => Acetoacetyl-CoA. ATP + Acetoacetate + CoA <=> AMP + Diphosphate + Acetoacetyl-CoA (R01357, EC 6.2.1.16). Catalysed by acetoacetyl-CoA synthetase: 123768184.
  Butanoyl-CoA => Crotonoyl-CoA. Butanoyl-CoA + FAD <=> FADH2 + Crotonoyl-CoA (R01175, EC 1.3.8.1). Catalysed by butyryl-CoA dehydrogenase: Arc42 (123759710).
  Butanoic acid => Butanoyl-CoA. ATP + Butanoic acid + CoA <=> AMP + Diphosphate + Butanoyl-CoA (R01176, EC 6.2.1.2). Catalysed by medium-chain acyl-CoA synthetase: 123769148.
  Crotonoyl-CoA <=> (S)-3-Hydroxybutanoyl-CoA. (S)-3-Hydroxybutanoyl-CoA <=> Crotonoyl-CoA + H2O (R03026, EC 4.2.1.17). Catalysed by enoyl-CoA hydratase: 123763246, 123767319; enoyl-CoA hydratase / long-chain 3-hydroxyacyl-CoA dehydrogenase: Mtpalpha (123757303).
  (S)-3-Hydroxybutanoyl-CoA <=> Acetoacetyl-CoA. (S)-3-Hydroxybutanoyl-CoA + NAD+ <=> Acetoacetyl-CoA + NADH + H+ (R01975, EC 1.1.1.35). Catalysed by 3-hydroxyacyl-CoA dehydrogenase: 123759680.
  2-Oxoglutarate => 2-Hydroxyglutarate. 2-Hydroxyglutarate + FAD <=> 2-Oxoglutarate + FADH2 (R03534, EC 1.1.99.2). Catalysed by 2-hydroxyglutarate dehydrogenase: L2HGDH (123765477).

The pathway described above: Butanoate metabolism - Procambarus clarkii (red swamp crayfish)
KEGG pathway pcla00650
Class: Metabolism > Carbohydrate metabolism

## Modules complete in this genome
  GABA (gamma-Aminobutyrate) shunt (M00027)
